One subsystem of Path2Models BMID000000140952, a genome-scale metabolic model of Desulfotomaculum kuznetsovii (strain DSM 6115 / VKM B-1805 / 17): 6 reactions and 20 genes.
The model assigns no subsystems; reactions are grouped by the KEGG pathway of their KEGG reaction, so a group may be only a fragment of its pathway. Arrows are two-way because the pipeline did not curate directions.

- H(+) + NADH(2-) + acetoacetyl-CoA(4-) <=> (S)-3-hydroxybutanoyl-CoA(4-) + NAD(+) in the intracellular. (S)-3-Hydroxybutanoyl-CoA:NAD+ oxidoreductase (EC 1.1.1.157, 1.1.1.211, 1.1.1.35), encoded by Desku_0255 or Desku_0333 or Desku_0810 or Desku_1233.
- H2O + crotonoyl-CoA(4-) <=> (S)-3-hydroxybutanoyl-CoA(4-) in the intracellular. (S)-3-Hydroxybutanoyl-CoA hydro-lyase (EC 4.2.1.-, 4.2.1.116, 4.2.1.17, 4.2.1.55), encoded by Desku_0807 or Desku_1234 or MetaCyc_GHV4_516_MONOMER or MetaCyc_GHV4_836_MONOMER.
- CoA + acetoacetyl-CoA(4-) <=> 2 acetyl-CoA(4-) in the intracellular. Acetyl-CoA:acetyl-CoA C-acetyltransferase (EC 2.3.1.16, 2.3.1.9), encoded by Desku_0334 or Desku_0337 or Desku_0709 or Desku_0809 or Desku_1211 or Desku_1232 or Desku_2923.
- H(+) + indole-3-acetonitrile + 2 H2O <=> H(+) + NH4(+) + indole-3-acetate in the intracellular. 3-Indoleacetonitrile aminohydrolase (EC 3.5.5.1), encoded by MetaCyc_GHV4_510_MONOMER or MetaCyc_GHV4_1566_MONOMER or MetaCyc_GHV4_2231_MONOMER or MetaCyc_GHV4_2764_MONOMER.
- H(+) + melatonin + S-adenosyl-L-homocysteine <=> S-adenosyl-L-methionine + N-acetylserotonin in the intracellular. S-Adenosyl-L-homocysteine:N-acetylserotonin O-methyltransferase (EC 2.1.1.4), encoded by MetaCyc_GHV4_290_MONOMER.
- H2O + quinolinate(2-) <=> cis,cis-2-amino-3-(3-oxoprop-1-enyl)but-2-enedioate in the intracellular. R04293, no gene assigned.

Subsystem: Tryptophan metabolism